Clusters of the STRING functional association network
Organism: Manihot esculenta

Mixed, incl. Cold shock domain, and Zinc finger, RanBP2-type superfamily: A0A251ISY3, A0A251J8R9, A0A251JLQ6, A0A251LLE9, A0A251M3U0, A0A2C9U1T2, A0A2C9U834, A0A2C9USI7, A0A2C9UZX5, A0A2C9VGB8, A0A2C9VXN2, A0A2C9W1V4, A0A2C9W3W9, A0A2C9WF73, A0A2C9WNH0
Mixed, incl. Glycosyl hydrolases family 35, and Lysine-rich arabinogalactan protein 19: A0A2C9U1T4, A0A2C9UA23, A0A2C9UAH0, A0A2C9UAN4, A0A2C9UKB1, A0A2C9UM21, A0A2C9UPC0, A0A2C9UR72, A0A2C9URI2, A0A2C9WNR3
Mixed, incl. PTBP1-like, RNA recognition motif 2, and Cold shock domain: A0A251ISY3, A0A251J8R9, A0A251LLE9, A0A251M3U0, A0A2C9U1T2, A0A2C9U834, A0A2C9USI7, A0A2C9UZX5, A0A2C9VGB8, A0A2C9W1V4
Mixed, incl. Beta-galactosidase jelly roll domain, and PRA1 family protein: A0A2C9UTI1, A0A2C9V1D0, A0A2C9V466, A0A2C9W0L5, A0A2C9WR28
Mixed, incl. PTBPH1/PTBPH2, RNA recognition motif 1, and AAA domain: A0A251ISY3, A0A251J8R9, A0A251LLE9, A0A2C9U834, A0A2C9W1V4
IQ domain-containing protein IQM, and Beta carbonic anhydrases, cladeB: A0A2C9U882, A0A2C9UFV1, A0A2C9UGX4, A0A2C9USL6, A0A2C9V9E4
Cilium assembly, and Keratinocyte-associated protein 2: A0A2C9U1Z7, A0A2C9U2D0, A0A2C9UTG0, A0A2C9UWD6, A0A2C9VC59, A0A2C9WE47
Mixed, incl. Amino acid/polyamine transporter 2, and Maintenance of rDNA: A0A2C9UXW8, A0A2C9UZE5, A0A2C9UZX7, A0A2C9VAZ9, A0A2C9VYI8, A0A2C9VYM2
Mixed, incl. E3 ubiquitin ligase RBR family, and Xaa-Pro dipeptidyl-peptidase-like domain: A0A251IPP9, A0A251IPW9, A0A251J897, A0A251J904, A0A251LAA0, A0A251LGN7, A0A251LV89, A0A2C9U3U1, A0A2C9U3U2, A0A2C9U6N0, A0A2C9UBB1, A0A2C9UG19, A0A2C9UHI1, A0A2C9UJ31, A0A2C9UP50, A0A2C9UPJ2, A0A2C9UQ73, A0A2C9UYG6, A0A2C9UZA4, A0A2C9V010, A0A2C9V190, A0A2C9V1T6, A0A2C9V5N7, A0A2C9VBX8, A0A2C9VDF2, A0A2C9VEZ7, nCBP_me2, A0A2C9VI49, A0A2C9VT42, A0A2C9VTC9, A0A2C9VX09, A0A2C9VYU9, A0A2C9VZC2, A0A2C9W055, A0A2C9W0N2, A0A2C9W0X2, A0A2C9W105, A0A2C9W198, A0A2C9W3B1, A0A2C9W3L5, A0A2C9W5B1, A0A2C9W6A4, A0A2C9W6P2, A0A2C9W714
E3 ubiquitin ligase RBR family, and Xaa-Pro dipeptidyl-peptidase-like domain: A0A251IPP9, A0A251IPW9, A0A251J897, A0A251J904, A0A251LV89, A0A2C9U3U1, A0A2C9U3U2, A0A2C9U6N0, A0A2C9UBB1, A0A2C9UG19, A0A2C9UJ31, A0A2C9UPJ2, A0A2C9UZA4, A0A2C9V010, A0A2C9V190, A0A2C9V1T6, A0A2C9V5N7, A0A2C9VDF2, A0A2C9VEZ7, A0A2C9VI49, A0A2C9VT42, A0A2C9VTC9, A0A2C9VX09, A0A2C9VYU9, A0A2C9VZC2, A0A2C9W0N2, A0A2C9W105, A0A2C9W198, A0A2C9W3B1, A0A2C9W3L5, A0A2C9W6A4, A0A2C9W6P2, A0A2C9W714
E3 ubiquitin ligase RBR family, and Xaa-Pro dipeptidyl-peptidase-like domain: A0A251IPP9, A0A251IPW9, A0A251J904, A0A2C9U3U1, A0A2C9U3U2, A0A2C9U6N0, A0A2C9UBB1, A0A2C9UG19, A0A2C9UPJ2, A0A2C9UZA4, A0A2C9V010, A0A2C9V190, A0A2C9V1T6, A0A2C9V5N7, A0A2C9VDF2, A0A2C9VEZ7, A0A2C9VT42, A0A2C9VX09, A0A2C9VYU9, A0A2C9VZC2, A0A2C9W0N2, A0A2C9W105, A0A2C9W198, A0A2C9W3B1, A0A2C9W3L5, A0A2C9W6A4
E3 ubiquitin ligase RBR family: A0A251IPP9, A0A251IPW9, A0A2C9U6N0, A0A2C9UG19, A0A2C9UPJ2, A0A2C9UZA4, A0A2C9V010, A0A2C9V190, A0A2C9V5N7, A0A2C9VDF2, A0A2C9VEZ7, A0A2C9VT42, A0A2C9VX09, A0A2C9VYU9, A0A2C9VZC2, A0A2C9W0N2, A0A2C9W105, A0A2C9W198, A0A2C9W3B1, A0A2C9W3L5, A0A2C9W6A4
Ariadne domain, and RNA-DNA hybrid ribonuclease activity: A0A251IPP9, A0A251IPW9, A0A2C9UG19, A0A2C9UPJ2, A0A2C9V010, A0A2C9V190, A0A2C9VYU9, A0A2C9VZC2, A0A2C9W0N2, A0A2C9W6A4
Ariadne domain, and RNA-DNA hybrid ribonuclease activity: A0A251IPP9, A0A251IPW9, A0A2C9V010, A0A2C9V190, A0A2C9VYU9
Ariadne domain, and RNA-DNA hybrid ribonuclease activity: A0A2C9UG19, A0A2C9UPJ2, A0A2C9VZC2, A0A2C9W0N2, A0A2C9W6A4
Mixed, incl. RSF complex, and Xaa-Pro dipeptidyl-peptidase-like domain: A0A251J904, A0A2C9U3U1, A0A2C9U3U2, A0A2C9UBB1, A0A2C9V1T6
Mixed, incl. Protein CHAPERONE-LIKE PROTEIN OF POR1-like, and Serine/threonine phosphatases, family 2C, catalytic domain: A0A251LV89, A0A2C9UJ31, A0A2C9VI49, A0A2C9VTC9, A0A2C9W714
Mixed, incl. Exportin 4/7-like, and GYF domain: A0A251LAA0, A0A251LGN7, A0A2C9UHI1, A0A2C9UP50, A0A2C9UQ73, A0A2C9UYG6, A0A2C9VBX8, nCBP_me2, A0A2C9W055, A0A2C9W0X2, A0A2C9W5B1
GYF domain, and Eukaryotic initiation factor 4E: A0A251LGN7, A0A2C9UHI1, A0A2C9VBX8, nCBP_me2, A0A2C9W0X2
CPSF6/7 family, and Exportin 4/7-like: A0A251LAA0, A0A2C9UP50, A0A2C9UQ73, A0A2C9UYG6, A0A2C9W055
Mixed, incl. Ribonuclease T2-like, and AMMECR1 domain: MANES_S088400, MANES_S111700, MANES_S019500, A0A2C9U447, A0A2C9U4W4, A0A2C9U9B0, A0A2C9UBD7, A0A2C9UDV2, A0A2C9ULG0, A0A2C9UVD8, A0A2C9UZ43, A0A2C9V0V3, A0A2C9V1Z6, A0A2C9V350, A0A2C9V3H6, A0A2C9V6I9, A0A2C9VJV4, A0A2C9VUW9, A0A2C9VV18, A0A2C9VYS1, A0A2C9W171
Mixed, incl. Ribonuclease T2, His active site 2, and Serine incorporator/TMS membrane protein: MANES_S111700, MANES_S019500, A0A2C9U9B0, A0A2C9UDV2, A0A2C9UZ43, A0A2C9V0V3, A0A2C9V1Z6, A0A2C9V350, A0A2C9V3H6, A0A2C9VJV4, A0A2C9VUW9, A0A2C9VYS1, A0A2C9W171
Serine incorporator/TMS membrane protein, and Phytepsin: MANES_S019500, A0A2C9UDV2, A0A2C9UZ43, A0A2C9V0V3, A0A2C9V3H6, A0A2C9W171
Ribonuclease T2, His active site 2, and Protein DMP: MANES_S111700, A0A2C9U9B0, A0A2C9VJV4, A0A2C9VUW9, A0A2C9VYS1
AMMECR1 domain, and Ribonuclease T2, eukaryotic: A0A2C9U447, A0A2C9U4W4, A0A2C9UBD7, A0A2C9UVD8, A0A2C9V6I9
Cold shock domain, and Zinc finger, RanBP2-type superfamily: A0A251JLQ6, A0A2C9VXN2, A0A2C9W3W9, A0A2C9WF73, A0A2C9WNH0
Mixed, incl. Domain of unknown function DUF4371, and Peptidase M10A: MANES_S089200, MANES_S073200, MANES_S021000, MANES_S020900, MANES_S021400, MANES_S021200, MANES_S021500, MANES_S010400, MANES_S021300, A0A2C9TZ95, A0A2C9U2D3, A0A2C9U323, A0A2C9U427, A0A2C9U6P7, A0A2C9U860, A0A2C9U938, A0A2C9UA28, A0A2C9UA52, A0A2C9UAN3, A0A2C9UH19, A0A2C9UI43, A0A2C9UI54, A0A2C9UPF8, A0A2C9UR20, A0A2C9UUF3, A0A2C9UX15, A0A2C9UY95, A0A2C9UZR8, A0A2C9V4D0, A0A2C9V6U3, A0A2C9VB66, A0A2C9VBT3, A0A2C9VGS2, A0A2C9VGS7, A0A2C9VJT9, A0A2C9VJW1, A0A2C9VJZ9, A0A2C9VK05, A0A2C9VKR0, A0A2C9VLR5, A0A2C9VPI4, A0A2C9VWX8, A0A2C9VY44, A0A2C9W348, A0A2C9W4V6, A0A2C9W599, A0A2C9WA44, A0A2C9WFW2, A0A2C9WHG4, A0A2C9WJ59, A0A2C9WNT7, A0A2C9WPJ2
Mixed, incl. Domain of unknown function DUF4371, and Peptidase M10A, catalytic domain: MANES_S089200, MANES_S073200, MANES_S020900, MANES_S021400, MANES_S021200, MANES_S021500, MANES_S010400, A0A2C9TZ95, A0A2C9U2D3, A0A2C9U323, A0A2C9U427, A0A2C9U6P7, A0A2C9U860, A0A2C9U938, A0A2C9UA28, A0A2C9UA52, A0A2C9UAN3, A0A2C9UH19, A0A2C9UI43, A0A2C9UPF8, A0A2C9UR20, A0A2C9UUF3, A0A2C9UX15, A0A2C9UY95, A0A2C9UZR8, A0A2C9V4D0, A0A2C9V6U3, A0A2C9VB66, A0A2C9VBT3, A0A2C9VGS2, A0A2C9VGS7, A0A2C9VJW1, A0A2C9VJZ9, A0A2C9VK05, A0A2C9VKR0, A0A2C9VLR5, A0A2C9VPI4, A0A2C9VWX8, A0A2C9VY44, A0A2C9W348, A0A2C9W4V6, A0A2C9W599, A0A2C9WA44, A0A2C9WFW2, A0A2C9WHG4, A0A2C9WJ59, A0A2C9WPJ2
Mixed, incl. Domain of unknown function DUF4371, and Peptidase M10A, catalytic domain: MANES_S089200, MANES_S073200, MANES_S021400, MANES_S021500, MANES_S010400, A0A2C9TZ95, A0A2C9U2D3, A0A2C9U323, A0A2C9U427, A0A2C9U6P7, A0A2C9U860, A0A2C9U938, A0A2C9UA28, A0A2C9UA52, A0A2C9UAN3, A0A2C9UH19, A0A2C9UI43, A0A2C9UR20, A0A2C9UY95, A0A2C9UZR8, A0A2C9V4D0, A0A2C9V6U3, A0A2C9VB66, A0A2C9VBT3, A0A2C9VGS2, A0A2C9VGS7, A0A2C9VJW1, A0A2C9VK05, A0A2C9VKR0, A0A2C9VLR5, A0A2C9VPI4, A0A2C9VWX8, A0A2C9VY44, A0A2C9W348, A0A2C9W4V6, A0A2C9W599, A0A2C9WA44, A0A2C9WFW2, A0A2C9WHG4, A0A2C9WJ59, A0A2C9WPJ2
Mixed, incl. Domain of unknown function DUF4371, and Peptidase M14, carboxypeptidase A: MANES_S089200, MANES_S073200, MANES_S021400, MANES_S010400, A0A2C9TZ95, A0A2C9U2D3, A0A2C9U323, A0A2C9U427, A0A2C9U6P7, A0A2C9U938, A0A2C9UA28, A0A2C9UA52, A0A2C9UH19, A0A2C9UI43, A0A2C9UR20, A0A2C9UY95, A0A2C9UZR8, A0A2C9V4D0, A0A2C9V6U3, A0A2C9VB66, A0A2C9VBT3, A0A2C9VGS2, A0A2C9VGS7, A0A2C9VK05, A0A2C9VKR0, A0A2C9VLR5, A0A2C9VPI4, A0A2C9VWX8, A0A2C9VY44, A0A2C9W348, A0A2C9W4V6, A0A2C9W599, A0A2C9WA44, A0A2C9WFW2, A0A2C9WHG4
Mixed, incl. Domain of unknown function DUF4371, and Peptidase M14, carboxypeptidase A: MANES_S089200, MANES_S010400, A0A2C9TZ95, A0A2C9U323, A0A2C9U427, A0A2C9U6P7, A0A2C9U938, A0A2C9UA28, A0A2C9UA52, A0A2C9UH19, A0A2C9UI43, A0A2C9UR20, A0A2C9UY95, A0A2C9UZR8, A0A2C9V4D0, A0A2C9V6U3, A0A2C9VB66, A0A2C9VBT3, A0A2C9VGS2, A0A2C9VGS7, A0A2C9VK05, A0A2C9VPI4, A0A2C9VWX8, A0A2C9VY44, A0A2C9W348, A0A2C9W599, A0A2C9WA44, A0A2C9WFW2, A0A2C9WHG4
Mixed, incl. Domain of unknown function DUF4371, and Leghaemoglobin, iron-binding site: MANES_S089200, MANES_S010400, A0A2C9U323, A0A2C9U427, A0A2C9U6P7, A0A2C9UA52, A0A2C9UH19, A0A2C9UI43, A0A2C9UR20, A0A2C9UY95, A0A2C9UZR8, A0A2C9V4D0, A0A2C9VB66, A0A2C9VBT3, A0A2C9VGS2, A0A2C9VGS7, A0A2C9VK05, A0A2C9VPI4, A0A2C9VWX8, A0A2C9W348, A0A2C9W599, A0A2C9WA44, A0A2C9WFW2
Mixed, incl. Domain of unknown function DUF4371, and Protein of unknown function DUF1517: MANES_S089200, MANES_S010400, A0A2C9U323, A0A2C9U6P7, A0A2C9UA52, A0A2C9UH19, A0A2C9UI43, A0A2C9UR20, A0A2C9UY95, A0A2C9V4D0, A0A2C9VB66, A0A2C9VBT3, A0A2C9VGS7, A0A2C9VWX8, A0A2C9W348, A0A2C9W599, A0A2C9WA44
Domain of unknown function (DUF4371), and Calmodulin binding protein PICBP-like: MANES_S010400, A0A2C9U323, A0A2C9UH19, A0A2C9UI43, A0A2C9UY95, A0A2C9V4D0, A0A2C9VB66, A0A2C9VBT3, A0A2C9VGS7, A0A2C9VWX8, A0A2C9W348
Calmodulin binding protein PICBP-like, and ESC/E(Z) complex: A0A2C9UY95, A0A2C9V4D0, A0A2C9VBT3, A0A2C9VGS7, A0A2C9W348
Peptidase M14, carboxypeptidase A, and Domain of unknown function (DUF4371): A0A2C9TZ95, A0A2C9U938, A0A2C9UA28, A0A2C9VY44, A0A2C9WHG4
Mixed, incl. Patched family, and Signaling by ALK: A0A2C9U034, A0A2C9U941, A0A2C9UA94, A0A2C9UP10, A0A2C9V0C2, A0A2C9V1V5, A0A2C9VNG7, A0A2C9VVW8, A0A2C9VZK0, A0A2C9W6P0
Patched family, and Signaling by ALK: A0A2C9U034, A0A2C9UP10, A0A2C9V0C2, A0A2C9VNG7, A0A2C9VVW8
Mixed, incl. Glucose/Sorbosone dehydrogenase, and Domain of unknown function (DUF4371): A0A2C9UH28, A0A2C9UJA6, A0A2C9UVZ3, A0A2C9WBE8, A0A2C9WC16
Zinc finger, RING-type: A0A2C9U7E6, A0A2C9UI63, A0A2C9W9T8, A0A2C9WI26, A0A2C9WKS8
